A KEGG organism pathway
Organism: Glutamicibacter halophytocola (Prokaryotes > Bacteria > Actinomycetota > Glutamicibacter)
Derived from the reference map by orthology, which does not show that the pathway is active here.

Interactions and regulation (reference wiring, genes placed by orthology)
* Key: -> activation, -| inhibition, => induced expression, =| repressed expression, --- binding, -+- dissociation, ..> indirect effect, -/- lost interaction, ... state change.
* AOZ07_01620 [ptsI]/AOZ07_11885 [ptsI] -> AOZ07_01615 [ptsH]/AOZ07_11880 [ptsH] (phosphorylation)
* AOZ07_01615 [ptsH]/AOZ07_11880 [ptsH] -> AOZ07_11895 [mtlA] (phosphorylation)
* AOZ07_11895 [mtlA] is linked to D-Mannitol 1-phosphate (relation type not given)
* AOZ07_01615 [ptsH]/AOZ07_11880 [ptsH] -> AOZ07_01625 [fruA] (phosphorylation)
* AOZ07_01630 [fruK] is linked to beta-D-Fructose 1,6-bisphosphate (relation type not given)
* Mannitol is linked to AOZ07_11895 [mtlA] (relation type not given)

Genes
* AOZ07_01620: phosphoenolpyruvate-protein phosphotransferase [K08483; EC 2.7.3.9]
* AOZ07_11885: phosphoenolpyruvate-protein phosphotransferase [K08483; EC 2.7.3.9]
* AOZ07_01615: phosphotransferase [K02784]
* AOZ07_11880: phosphotransferase [K02784]
* AOZ07_11895: PTS mannose transporter subunit IIA [K02800; EC 2.7.1.197]
* AOZ07_01625: PTS lactose transporter subunit IIC [K02770; EC 2.7.1.202]
* AOZ07_01630: 1-phosphofructokinase [K00882; EC 2.7.1.56]

This pathway is Phosphotransferase system (PTS) - Glutamicibacter halophytocola.
KEGG pathway gar02060
Class: Environmental Information Processing > Membrane transport

The phosphoenolpyruvate (PEP)-dependent phosphotransferase system (PTS) is a major mechanism used by bacteria for uptake of carbohydrates, particularly hexoses, hexitols, and disaccharides, where the source of energy is from PEP. The PTS consists of two general components, enzyme I (EI) and histidine phosphocarrier protein (HPr), and of membrane-bound sugar specific permeases (enzymes II). Each enzyme II (EII) complex consists of one or two hydrophobic integral membrane domains (domains C and D) and two hydrophilic domains (domains A and B). EII complexes may exist as distinct proteins or as a single multidomain protein. The PTS catalyzes the uptake of carbohydrates and their conversion into their respective phosphoesters during transport. There are four successive phosphoryl transfers in the PTS. Initial autophosphorylation of EI, using PEP as a substrate, is followed by transfer of the phosphoryl group from EI to HPr. EIIA catalyzes the self-phosphoryl transfer from HPr after which the phosphoryl group is transferred to histidine or cysteine residues of EIIB. The sugar is transported through the membrane-bound EIIC and is phosphorylated by the appropriate sugar-specific EIIB.
